A KEGG organism pathway
Organism: Hydrogenophaga sp. SNF1 (Prokaryotes > Bacteria > Betaproteobacteria > Hydrogenophaga)
Genes are placed on KEGG's reference pathway by orthology. The organism may not use every step.

## Reaction sequence 1
1. L-Glutamate => gamma-L-Glutamyl-L-cysteine. ATP + L-Glutamate + L-Cysteine <=> ADP + Orthophosphate + gamma-L-Glutamyl-L-cysteine (R00894, EC 6.3.2.2). Catalysed by glutamate---cysteine ligase: gshA (SOM08_07730), gshA (SOM08_21375); glutamate---cysteine ligase / carboxylate-amine ligase: SOM08_18350.
2. gamma-L-Glutamyl-L-cysteine => Glutathione. ATP + gamma-L-Glutamyl-L-cysteine + Glycine <=> ADP + Orthophosphate + Glutathione (R00497, EC 6.3.2.3). Catalysed by glutathione synthase: gshB (SOM08_21345).

## Further reactions
5-Oxoproline => L-Glutamate. ATP + 5-Oxoproline + 2 H2O <=> ADP + Orthophosphate + L-Glutamate (R00251, EC 3.5.2.9). Catalysed by 5-oxoprolinase (ATP-hydrolysing): SOM08_08205.
NADPH + Glutathione disulfide => NADP+ + Glutathione. 2 Glutathione + NADP+ <=> Glutathione disulfide + NADPH + H+ (R00115, EC 1.8.1.7). Catalysed by glutathione reductase (NADPH): gorA (SOM08_18295).
Glutathione => Glutathione disulfide. Hydrogen peroxide + 2 Glutathione <=> Glutathione disulfide + 2 H2O (R00274, EC 1.11.1.9). Catalysed by glutathione peroxidase: SOM08_00980, SOM08_12615.
Glutathione => Cys-Gly + L-Glutamate. Glutathione + H2O <=> Cys-Gly + L-Glutamate (R00494, EC 3.4.19.13). Catalysed by gamma-glutamyltranspeptidase / glutathione hydrolase: SOM08_08980, SOM08_12165, SOM08_20115.
Cys-Gly => Glycine + L-Cysteine. Cys-Gly + H2O <=> L-Cysteine + Glycine (R00899, EC 3.4.11.1, 3.4.11.2). Catalysed by leucyl aminopeptidase: SOM08_12600; aminopeptidase N: pepN (SOM08_05885).
Glutathione + L-Amino acid => (5-L-Glutamyl)-L-amino acid + Cys-Gly. Glutathione + L-Amino acid <=> Cys-Gly + (5-L-Glutamyl)-L-amino acid (R01262, EC 2.3.2.2). Catalysed by gamma-glutamyltranspeptidase / glutathione hydrolase: SOM08_08980, SOM08_12165, SOM08_20115.
RX + Glutathione => R-S-Glutathione. RX + Glutathione <=> Halide + R-S-Glutathione (R03522, EC 2.5.1.18). Catalysed by glutathione S-transferase: SOM08_01545, SOM08_01665, SOM08_02040, SOM08_02690, SOM08_09340, SOM08_10740, SOM08_11400, SOM08_17080, SOM08_18935, SOM08_20110, SOM08_22210.
R-S-Glutathione => R-S-Cysteinylglycine + L-Glutamate. R-S-Glutathione + H2O <=> R-S-Cysteinylglycine + L-Glutamate (R03916, EC 2.3.2.2). Catalysed by gamma-glutamyltranspeptidase / glutathione hydrolase: SOM08_08980, SOM08_12165, SOM08_20115.
R-S-Cysteinylglycine => S-Substituted L-cysteine + Glycine. R-S-Cysteinylglycine + H2O <=> S-Substituted L-cysteine + Glycine (R04951, EC 3.4.11.1, 3.4.11.2). Catalysed by leucyl aminopeptidase: SOM08_12600; aminopeptidase N: pepN.
Glutathione <=> Cys-Gly + 5-Oxoproline (R11861, EC 4.3.2.7). Catalysed by glutathione-specific gamma-glutamylcyclotransferase: SOM08_15815.
Glutathione => Glutathione disulfide. 2 Glutathione + ROOH <=> Glutathione disulfide + H2O + ROH (R12578, EC 1.11.1.27). Catalysed by glutaredoxin/glutathione-dependent peroxiredoxin: SOM08_21145.
NADP+ => NADPH. Isocitrate + NADP+ <=> 2-Oxoglutarate + CO2 + NADPH + H+ (R00267, EC 1.1.1.42). Catalysed by isocitrate dehydrogenase: SOM08_13875, icd (SOM08_13885).
NADP+ => NADPH. beta-D-Glucose 6-phosphate + NADP+ <=> D-Glucono-1,5-lactone 6-phosphate + NADPH + H+ (R02736, EC 1.1.1.363, 1.1.1.49). Catalysed by glucose-6-phosphate 1-dehydrogenase: zwf (SOM08_07310).

## Other genes on the map
SOM08_22105

Name of this pathway: Glutathione metabolism - Hydrogenophaga sp. SNF1
KEGG pathway hydr00480
Class: Metabolism > Metabolism of other amino acids

## Modules complete in this genome
Glutathione biosynthesis, glutamate => glutathione (M00118)
